# FGFR2
Organism: Macaca mulatta

Ligands in cell-cell communication lists:
- BACE2: listed by ConnectomeDB2025; inferred from the human pair; PMID 33975953
- CCN2: listed by ConnectomeDB2025; inferred from the human pair; PMID 23142580
- FGF1: listed by ConnectomeDB2025; inferred from the human pair; PMID 10618369, 11069186, 16597617
- FGF10: listed by ConnectomeDB2025; inferred from the human pair; PMID 12591959, 16597617, 9582367
- FGF16: listed by ConnectomeDB2025; inferred from the human pair; PMID 15621532, 16597617
- FGF17: listed by ConnectomeDB2025; inferred from the human pair; PMID 10381577, 16597617
- FGF18: listed by ConnectomeDB2025; inferred from the human pair; PMID 16597617
- FGF19: listed by ConnectomeDB2025; inferred from the human pair; PMID 16597617
- FGF2: listed by ConnectomeDB2025; inferred from the human pair; PMID 10950949
- FGF20: listed by ConnectomeDB2025; inferred from the human pair; PMID 15621532, 16597617
- FGF21: listed by ConnectomeDB2025; inferred from the human pair; PMID 16597617
- FGF22: listed by ConnectomeDB2025; inferred from the human pair; PMID 16597617
- FGF23: listed by ConnectomeDB2025; inferred from the human pair; PMID 16081635, 16597617
- FGF3: listed by ConnectomeDB2025; inferred from the human pair; PMID 7592624, 8663044
- FGF4: listed by ConnectomeDB2025; inferred from the human pair; PMID 11486033
- FGF5: listed by ConnectomeDB2025; inferred from the human pair; PMID 38637504, 8386828, 8663044
- FGF6: listed by ConnectomeDB2025; inferred from the human pair; PMID 8663044
- FGF7: listed by ConnectomeDB2025; inferred from the human pair; PMID 16597617, 7687739
- FGF8: listed by ConnectomeDB2025; inferred from the human pair; PMID 16597617, 8663044
- FGF9: listed by ConnectomeDB2025; inferred from the human pair; PMID 16597617, 8576175, 8663044
- NCAM1: listed by ConnectomeDB2025; inferred from the human pair; PMID 12121226
- PF4: listed by ConnectomeDB2025; inferred from the human pair; PMID 9558385